Drug metabolism in Ralstonia sp 5 2 56FAA
Subsystem of AGORA2 Ralstonia sp 5 2 56FAA, a genome-scale metabolic model of Ralstonia sp 5 2 56FAA, version 2.01. It holds 11 reactions and 2 genes.

1. Glycerone Phosphate Phosphohydrolase (Fostamatinib), periplasmatic (ALKP_R788epp)
   O2 [periplasm] + R788 (Fostamatinib) [periplasm] => Carbon dioxide [periplasm] + proton [cytosol] + hydrogenphosphate [cytosol] + R406 [periplasm]

2. Balsalazide Microbiota azo-reduction (NAD) (BZD_AR_NADi)
   Balsalazide + 2 proton + 2 Nicotinamide adenine dinucleotide - reduced <=> 5-Aminosalicylic Acid (Mesalamine) + 4-Aminobenzoyl-Beta-Alanine + 2 Nicotinamide adenine dinucleotide  (cytosol)
   Genes: 658080.3.39_5.peg

3. Olsalazine Microbiota azo-reduction (NAD) (OLSA_AR_NADi)
   2 proton + 2 Nicotinamide adenine dinucleotide - reduced + Olsalazine <=> 2 5-Aminosalicylic Acid (Mesalamine) + 2 Nicotinamide adenine dinucleotide  (cytosol)
   Genes: 658080.3.39_5.peg

4. Sulfasalazine Microbiota azo-reduction (NAD) (SSZ_AR_NADi)
   3 proton + 2 Nicotinamide adenine dinucleotide - reduced + Sulfasalazine <=> 5-Aminosalicylic Acid (Mesalamine) + 2 Nicotinamide adenine dinucleotide + Sulfapyridine  (cytosol)
   Genes: 658080.3.39_5.peg

5. Chloramphenicol Microbiota nitroreduction (CAP_NR)
   Chloramphenicol + proton + Nicotinamide adenine dinucleotide phosphate - reduced <=> Water + Nicotinamide adenine dinucleotide phosphate + Nitrosochloramphenicol  (cytosol)
   Genes: 658080.3.2246.peg

6. Clonazepam Microbiota nitroreduction (CZP_NR)
   Clonazepam + 3 proton + 3 Nicotinamide adenine dinucleotide phosphate - reduced <=> 7-Aminoclonazepam + 2 Water + 3 Nicotinamide adenine dinucleotide phosphate  (cytosol)
   Genes: 658080.3.2246.peg

7. H+/K+ Gastric/Non-Gastric P-ATPase And ABC ATPase, periplasmatic (HKtpp), EC 3.6.3.10, 3.6.3.12
   ATP [cytosol] + Water [cytosol] + potassium [periplasm] => ADP [cytosol] + proton [periplasm] + potassium [cytosol] + hydrogenphosphate [cytosol]

8. Neoprontosil Microbiota azo-reduction (NAD) (NEOPRONT_AR_NADi)
   5 proton + 5 Nicotinamide adenine dinucleotide - reduced + Neoprontosil + 2 Ammonium <=> 4 Water + 5 Nicotinamide adenine dinucleotide + 3 Sulfanilamide  (cytosol)
   Genes: 658080.3.39_5.peg

9. Prontosil Microbiota azo-reduction (NAD) (PRONT_AR_NADi)
   2 proton + 2 Nicotinamide adenine dinucleotide - reduced + Prontosil <=> 2 Nicotinamide adenine dinucleotide + Sulfanilamide + 1,2,4-Triaminobenzene  (cytosol)
   Genes: 658080.3.39_5.peg

10. Nitrazepam Microbiota nitroreduction (NZP_NR)
   3 proton + 3 Nicotinamide adenine dinucleotide phosphate - reduced + Nitrazepam, Benzalin, Neozepam <=> 7-Amino Nitrozepam + 2 Water + 3 Nicotinamide adenine dinucleotide phosphate  (cytosol)
   Genes: 658080.3.2246.peg

11. NAD(P) transhydrogenase, periplasmatic (THD2pp), EC 1.6.1.1
   2 proton [periplasm] + Nicotinamide adenine dinucleotide - reduced [cytosol] + Nicotinamide adenine dinucleotide phosphate [cytosol] => 2 proton [cytosol] + Nicotinamide adenine dinucleotide [cytosol] + Nicotinamide adenine dinucleotide phosphate - reduced [cytosol]